Guanine degradation in Serinus canaria

Class: Purine metabolism. Proteins placed by automatic annotation (unreviewed entries).

Sub-pathway: xanthine from guanine
Step 1 of 1: guanine deaminase (EC 3.5.4.3). Genes: GDA (A0A8C9MEZ9)
  guanine + H2O + H(+) = xanthine + NH4(+) [RHEA:14665]

Not placed at a step:
Other members. Genes: GDA (A0A8C9KUV3)
